Shigella sonnei 866

Carbohydrate-active enzymes of this genome, by CAZy family (locus or protein name [GenBank protein]).
Taxonomy ID: 624
Lineage: cellular organisms; Bacteria; Pseudomonadati; Pseudomonadota; Gammaproteobacteria; Enterobacterales; Enterobacteriaceae; Shigella
Glycoside Hydrolases (GH) in 42 proteins; GlycosylTransferases (GT) in 34 proteins; Carbohydrate Esterases (CE) in 4 proteins; Carbohydrate-Binding Modules (CBM) in 8 proteins

GH1 (3): CH310_20675 [AWX20643.1]; CH310_21715 [AWX19722.1]; CH310_00180 (fragment) [AWX16358.1]
GH2 (2): CH310_12865 [AWX18356.1]; CH310_05690 (LacZ) [AWX17223.1]
GH3 (2): CH310_16875 [AWX18933.1]; CH310_10420 [AWX17976.1]
GH4 (2): CH310_02430 [AWX16719.1]; CH310_12210 [AWX18245.1]
GH8 (1): CH310_26425 [AWX20482.1]
GH13 (2): CH310_15705 [AWX18751.1]; CH310_03140 (TreC) [AWX16835.1]
GH23 (4): CH310_19470 [AWX19357.1]; CH310_22815 [AWX19897.1]; CH310_03935 [AWX20524.1]; CH310_10770 (EmtA) [AWX18033.1]
GH23+CBM50+CBM50 (1): CH310_05245 [AWX17159.1]
GH24 (4): CH310_18350 [AWX19169.1]; CH310_20260 [AWX19488.1]; CH310_14310 [AWX18552.1]; CH310_08075 [AWX17604.1]
GH25 (1): CH310_16640 [AWX18900.1]
GH31 (2): CH310_26120 (fragment) [AWX20433.1]; CH310_08490 [AWX17674.1]
GH32 (1): CH310_18485 [AWX19188.1]
GH37 (1): CH310_24690 (TreF) [AWX20197.1]
GH38 (3): CH310_11380 (fragment) [AWX18124.1]; CH310_11370 (fragment) [AWX18123.1]; CH310_07760 [AWX17556.1]
GH63 (1): CH310_22130 [AWX19787.1]
GH65 (1): CH310_14610 [AWX18586.1]
GH73 (1): CH310_10290 (FlgJ) [AWX17950.1]
GH77 (1): CH310_24575 [AWX20182.1]
GH102 (1): CH310_21240 [AWX19646.1]
GH103 (1): CH310_20600 [AWX19537.1]
GH186 (2): CH310_10070 (MdoG) [AWX20567.1]; CH310_14025 (MdoD) [AWX18514.1]
GHnc (2): CH310_26620 [AWX20702.1]; CH310_10370 [AWX17966.1]
GT2 (7): CH310_16440 [AWX18864.1]; CH310_17620 [AWX19054.1]; CH310_16420 [AWX18860.1]; CH310_26415 (BcsA) [AWX20480.1]; CH310_25935 [AWX20401.1]; CH310_25900 [AWX20394.1]; CH310_10075 [AWX17915.1]
GT4 (2): CH310_16395 (WcaI) [AWX18855.1]; CH310_25965 [AWX20407.1]
GT5 (1): CH310_25220 [AWX20289.1]
GT8 (3): CH310_25940 [AWX20402.1]; CH310_25955 [AWX20405.1]; CH310_25950 [AWX20404.1]
GT9 (3): CH310_25970 [AWX20408.1]; CH310_25920 [AWX20398.1]; CH310_25925 [AWX20399.1]
GT19 (1): CH310_05080 [AWX17135.1]
GT20 (1): CH310_10965 [AWX18064.1]
GT26 (1): CH310_00470 [AWX16404.1]
GT28 (1): CH310_04525 (MurG) [AWX17038.1]
GT30 (1): CH310_25975 [AWX20409.1]
GT35 (2): CH310_24580 [AWX20183.1]; CH310_25225 [AWX20290.1]
GT51 (4): CH310_23485 [AWX20003.1]; CH310_24440 [AWX20163.1]; CH310_19265 [AWX19321.1]; CH310_04890 (MrcB) [AWX17101.1]
GT56 (1): CH310_00460 [AWX16402.1]
GT83 (1): CH310_17635 [AWX19057.1]
GT119 (2): CH310_07240 [AWX17474.1]; CH310_04520 [AWX17037.1]
GT120 (1): CH310_00465 [AWX16403.1]
GT121 (1): CH310_25930 [AWX20400.1]
GTnc (1): CH310_16430 (WcaC) [AWX18862.1]
CE8 (1): CH310_08170 [AWX17619.1]
CE9 (1): CH310_07465 [AWX17507.1]
CE11 (1): CH310_04555 [AWX17044.1]
CEnc (1): CH310_03440 [AWX16878.1]
CBM34+GH13 (1): CH310_06040 [AWX20538.1]
CBM48+GH13 (2): CH310_25210 (GlgX) [AWX20287.1]; CH310_25205 (GlgB) [AWX20286.1]
CBM50 (4): CH310_20840 (NlpD) [AWX19576.1]; CH310_20420 [AWX19506.1]; CH310_21505 [AWX19685.1]; CH310_11360 [AWX18121.1]